Molybdopterin biosynthesis in Aneurinibacillus soli CB4

Genome GCF_002355375.1 (Bacilli); 12 of 12 orthologous groups present.

- ModA, ABC-type molybdate transport system, periplasmic component (COG0725): CB4_RS00420 (WP_096463100.1, 258 aa)
- ModB, ABC-type molybdate transport system, permease component (COG4149): CB4_RS00415 (WP_096463099.1, 229 aa)
- ModC, ABC-type molybdate transport system, ATPase component (COG4148): CB4_RS00410 (WP_096463098.1, 208 aa)
- MoaA, GTP 3',8-cyclase MoaA (COG2896; EC 4.1.99.22): CB4_RS17625 (WP_096467051.1, 333 aa)
  GTP + AH2 + S-adenosyl-L-methionine = (8S)-3',8-cyclo-7,8-dihydroguanosine 5'-triphosphate + 5'-deoxyadenosine + L-methionine + A + H(+)
- MoaC, Molybdenum cofactor biosynthesis enzyme MoaC (COG0315; EC 4.6.1.17): CB4_RS17620 (WP_096467050.1, 167 aa)
  (8S)-3',8-cyclo-7,8-dihydroguanosine 5'-triphosphate = cyclic pyranopterin phosphate + diphosphate
- MoaE, Molybdopterin synthase catalytic subunit MoaE (COG0314; EC 2.8.1.12): CB4_RS12560 (WP_096466134.1, 157 aa)
  2 [molybdopterin-synthase sulfur-carrier protein]-C-terminal-Gly-aminoethanethioate + cyclic pyranopterin phosphate + H2O = molybdopterin + 2 [molybdopterin-synthase sulfur-carrier protein]-C-terminal Gly-Gly + 2 H(+)
- MoaD, Molybdopterin synthase sulfur carrier subunit MoaD (COG1977; EC 2.8.1.12): CB4_RS12565 (WP_096466135.1, 80 aa)
  2 [molybdopterin-synthase sulfur-carrier protein]-C-terminal-Gly-aminoethanethioate + cyclic pyranopterin phosphate + H2O = molybdopterin + 2 [molybdopterin-synthase sulfur-carrier protein]-C-terminal Gly-Gly + 2 H(+)
- MobA, Molybdopterin-guanine dinucleotide biosynthesis protein A (COG0746; EC 2.7.7.77): CB4_RS12545 (WP_157737968.1, 198 aa)
  Mo-molybdopterin + GTP + H(+) = Mo-molybdopterin guanine dinucleotide + diphosphate
- MobB, Molybdopterin-guanine dinucleotide biosynthesis adapter protein (COG1763): CB4_RS12555 (WP_096466133.1, 168 aa)
- ThiF, Molybdopterin biosynthesis adenylyltransferase (COG0476; EC 2.7.7.80): CB4_RS17630 (WP_096467052.1, 339 aa)
  [molybdopterin-synthase sulfur-carrier protein]-C-terminal Gly-Gly + ATP + H(+) = [molybdopterin-synthase sulfur-carrier protein]-C-terminal Gly-Gly-AMP + diphosphate
- MoeA, Molybdopterin Mo-transferase (COG0303; EC 2.10.1.1): CB4_RS12550 (WP_096466132.1, 417 aa)
  adenylyl-molybdopterin + molybdate = Mo-molybdopterin + AMP + H(+)
- MoaB, Molybdopterin adenylyltransferase MoaB/MogA (COG0521; EC 2.7.7.75): CB4_RS12440 (WP_096466112.1, 169 aa), CB4_RS20450 (WP_096467521.1, 163 aa)
  molybdopterin + ATP + H(+) = adenylyl-molybdopterin + diphosphate
